Fatty acid synthesis in Lachnospiraceae nov ERR2230058
Subsystem of AGORA2 Lachnospiraceae nov ERR2230058, a genome-scale metabolic model of Lachnospiraceae nov ERR2230058, version 2.01. It holds 98 reactions and 11 genes.
Reactions are grouped by the subsystem they have in other AGORA2 strains.

reaction | equation | compartment | EC | gene rule | PMID
ECOAH1R: 3-hydroxyacyl-CoA ((R)-3-hydroxybutanoyl-CoA) | (R)-3-hydroxybutanoyl-CoA(4-) ⇌ crotonoyl-CoA(4-) + Water | cytoplasm | 4.2.1.55 | ERR2230058.contigs.RAST.CDS.2154 | -
FACOAL140i: Fatty-Acid- Coenzyme A Ligase (Tetradecanoate) | ATP + Coenzyme A + tetradecanoate (n-C14:0) → AMP + Diphosphate + Tetradecanoyl-CoA (n-C14:0CoA) | cytoplasm | 6.2.1.3 | ERR2230058.contigs.RAST.CDS.304 or ERR2230058.contigs.RAST.CDS.241 | -
FACOAL160i: C160 Fatty Acid Activation | ATP + Coenzyme A + Hexadecanoate (n-C16:0) → AMP + Palmitoyl-CoA (n-C16:0CoA) + Diphosphate | cytoplasm | 6.2.1.3 | ERR2230058.contigs.RAST.CDS.304 or ERR2230058.contigs.RAST.CDS.241 | -
FACOAL161: Fatty-Acid- Coenzyme A Ligase (Hexadecenoate) | ATP + Coenzyme A + Hexadecenoate (n-C16:1) ⇌ AMP + Hexadecenoyl-CoA (n-C16:1CoA) + Diphosphate | cytoplasm | - | ERR2230058.contigs.RAST.CDS.241 or ERR2230058.contigs.RAST.CDS.304 | -
FACOAL180i: C180 Fatty Acid Activation | ATP + Coenzyme A + octadecanoate (n-C18:0) → AMP + Diphosphate + Stearoyl-CoA (n-C18:0CoA) | cytoplasm | 6.2.1.3 | ERR2230058.contigs.RAST.CDS.241 or ERR2230058.contigs.RAST.CDS.304 | -
FACOAL181i: C181 Fatty Acid Activation | ATP + Coenzyme A + octadecenoate (n-C18:1) → AMP + Octadecenoyl-CoA (n-C18:1CoA) + Diphosphate | cytoplasm | 6.2.1.3 | ERR2230058.contigs.RAST.CDS.241 or ERR2230058.contigs.RAST.CDS.304 | -
FACOALAI15: fatty-acid--CoA ligase (ANTEISO15) | ATP + Coenzyme A + Fatty acid (Anteiso-C15:0) ⇌ fa4coa,Anteiso-C15:0 CoA Anteisopentadecanoyl-CoA + AMP + Diphosphate | cytoplasm | 6.2.1.3 | ERR2230058.contigs.RAST.CDS.241 or ERR2230058.contigs.RAST.CDS.304 | -
FACOALAI17: fatty-acid--CoA ligase (ANTEISO17) | ATP + Coenzyme A + Fatty acid (Anteiso-C17:0) ⇌ fa12coa,Anteiso-C17:0 CoA Anteisoheptadecanoyl-CoA + AMP + Diphosphate | cytoplasm | 6.2.1.3 | ERR2230058.contigs.RAST.CDS.241 or ERR2230058.contigs.RAST.CDS.304 | -
FACOALI14: fatty-acid--CoA ligase (ISO14) | ATP + Coenzyme A + Fatty acid (Iso-C14:0) ⇌ AMP + fa1coa,Iso-C14:0 CoA Isotetradecanoyl-CoA + Diphosphate | cytoplasm | 6.2.1.3 | ERR2230058.contigs.RAST.CDS.241 or ERR2230058.contigs.RAST.CDS.304 | -
FACOALI15: fatty-acid--CoA ligase (ISO15) | ATP + Coenzyme A + Fatty acid (Iso-C15:0) ⇌ AMP + fa3coa,Iso-C15:0 CoA Isopentadecanoyl-CoA + Diphosphate | cytoplasm | 6.2.1.3 | ERR2230058.contigs.RAST.CDS.241 or ERR2230058.contigs.RAST.CDS.304 | -
FACOALI16: fatty-acid--CoA ligase (ISO16) | ATP + Coenzyme A + Fatty acid (iso-C16:0) ⇌ AMP + fa6coa,Iso-C16:0 CoA Isohexadecanoyl-CoA + Diphosphate | cytoplasm | 6.2.1.3 | ERR2230058.contigs.RAST.CDS.241 or ERR2230058.contigs.RAST.CDS.304 | -
FACOALI17: fatty-acid--CoA ligase (ISO17) | ATP + Coenzyme A + Fatty acid (Iso-C17:0) ⇌ AMP + fa11coa, Iso-C17:0 CoA Isoheptadecanoyl-CoA + Diphosphate | cytoplasm | 6.2.1.3 | ERR2230058.contigs.RAST.CDS.241 or ERR2230058.contigs.RAST.CDS.304 | -
HACD1: 3-hydroxyacyl-CoA dehydrogenase (acetoacetyl-CoA) | Acetoacetyl-CoA + proton + Nicotinamide adenine dinucleotide - reduced ⇌ (S)-3-hydroxybutanoyl-CoA(4-) + Nicotinamide adenine dinucleotide | cytoplasm | 1.1.1.35 | ERR2230058.contigs.RAST.CDS.2155 and unknown gene | -
HACD2: 3-hydroxyacyl-CoA dehydrogenase (3-oxohexanoyl-CoA) | 3-Oxohexanoyl-CoA + proton + Nicotinamide adenine dinucleotide - reduced ⇌ (S)-3-Hydroxyhexanoyl-CoA + Nicotinamide adenine dinucleotide | cytoplasm | 1.1.1.35 | unknown gene and ERR2230058.contigs.RAST.CDS.2155 | -
HACD3: 3-hydroxyacyl-CoA dehydrogenase (3-oxooctanoyl-CoA) | 3-Oxooctanoyl-CoA + proton + Nicotinamide adenine dinucleotide - reduced ⇌ (S)-3-Hydroxyoctanoyl-CoA + Nicotinamide adenine dinucleotide | cytoplasm | 1.1.1.35 | ERR2230058.contigs.RAST.CDS.2155 and unknown gene | -
HACD4: 3-hydroxyacyl-CoA dehydrogenase (3-oxodecanoyl-CoA) | 3-Oxodecanoyl-CoA + proton + Nicotinamide adenine dinucleotide - reduced ⇌ (S)-3-Hydroxydecanoyl-CoA + Nicotinamide adenine dinucleotide | cytoplasm | 1.1.1.35 | unknown gene and ERR2230058.contigs.RAST.CDS.2155 | -
HACD5: 3-hydroxyacyl-CoA dehydrogenase (3-oxododecanoyl-CoA) | 3-Oxododecanoyl-CoA + proton + Nicotinamide adenine dinucleotide - reduced ⇌ (S)-3-Hydroxydodecanoyl-CoA + Nicotinamide adenine dinucleotide | cytoplasm | 1.1.1.35 | ERR2230058.contigs.RAST.CDS.2155 and unknown gene | -
HACD6: 3-hydroxyacyl-CoA dehydrogenase (3-oxotetradecanoyl-CoA) | 3-Oxotetradecanoyl-CoA + proton + Nicotinamide adenine dinucleotide - reduced ⇌ (S)-3-Hydroxytetradecanoyl-CoA + Nicotinamide adenine dinucleotide | cytoplasm | 1.1.1.35 | ERR2230058.contigs.RAST.CDS.2155 and unknown gene | -
HACD7: 3-hydroxyacyl-CoA dehydrogenase (3-oxohexadecanoyl-CoA) | 3-oxopalmitoyl-CoA(4-) + proton + Nicotinamide adenine dinucleotide - reduced ⇌ (S)-3-Hydroxyhexadecanoyl-CoA + Nicotinamide adenine dinucleotide | cytoplasm | 1.1.1.35 | unknown gene and ERR2230058.contigs.RAST.CDS.2155 | -
HACD9: 3-hydroxyacyl-CoA dehydrogenase (2-Methylacetoacetyl-CoA) | (2S,3S)-3-hydroxy-2-methylbutanoyl-CoA(4-) + Nicotinamide adenine dinucleotide ⇌ 2-methylacetoacetyl-CoA(4-) + proton + Nicotinamide adenine dinucleotide - reduced | cytoplasm | 1.1.1.35 | ERR2230058.contigs.RAST.CDS.2155 and unknown gene | -
HADPCOADH3: 3-hydroxyadipyl-CoA dehydrogenase (NADH) | (3S)-3-Hydroxyadipyl-CoA + Nicotinamide adenine dinucleotide → proton + Nicotinamide adenine dinucleotide - reduced + 3-Oxoadipyl-CoA | cytoplasm | 1.1.1.35 | ERR2230058.contigs.RAST.CDS.2155 and unknown gene | -
3HAD10M12: 10-methyl-3-hydroxy-dodecanoyl-ACP hydro-lyase | 10-methyl-3-hydroxy-dodecanoyl-ACP → 10-methyl-trans-dodec-2-enoyl-ACP + Water | cytoplasm | 4.2.1.59 | - | -
EAR10M12x: 10-methyl-trans-dodec-2-enoyl-ACPNAD+ oxidoreductase (A-specific) | 10-methyl-trans-dodec-2-enoyl-ACP + proton + Nicotinamide adenine dinucleotide - reduced → 10-methyl-dodecanoyl-ACP + Nicotinamide adenine dinucleotide | cytoplasm | 1.3.1.9 | - | -
3OAS10M12: 10-methyl-dodecanoyl-ACPmalonyl-[acyl-carrier-protein] C-acyltransferase (decarboxylating) | 10-methyl-dodecanoyl-ACP + proton + Malonyl-[acyl-carrier protein] → 12-methyl-3-oxo-tetra-decanoyl-ACP + acyl carrier protein + Carbon dioxide | cytoplasm | 2.3.1.41 | ERR2230058.contigs.RAST.CDS.408 and ERR2230058.contigs.RAST.CDS.403 | -
3OAR12M14: 12-methyl-3-oxo-tetra-decanoyl-ACPNADP+ oxidoreductase | 12-methyl-3-oxo-tetra-decanoyl-ACP + proton + Nicotinamide adenine dinucleotide phosphate - reduced ⇌ 12-methyl-3-hydroxy-tetra-decanoyl-ACP + Nicotinamide adenine dinucleotide phosphate | cytoplasm | 1.1.1.100 | ERR2230058.contigs.RAST.CDS.2665 or ERR2230058.contigs.RAST.CDS.949 or ERR2230058.contigs.RAST.CDS.1578 or ERR2230058.contigs.RAST.CDS.381 or ERR2230058.contigs.RAST.CDS.407 | -
3HAD12M14: 12-methyl-3-hydroxy-tetra-decanoyl-ACP hydro-lyase | 12-methyl-3-hydroxy-tetra-decanoyl-ACP → 12-methyl-trans-tetra-dec-2-enoyl-ACP + Water | cytoplasm | 4.2.1.59 | - | -
EAR12M14x: 12-methyl-trans-tetra-dec-2-enoyl-ACPNAD+ oxidoreductase (A-specific) | 12-methyl-trans-tetra-dec-2-enoyl-ACP + proton + Nicotinamide adenine dinucleotide - reduced → 12-methyl-tetra-decanoyl-ACP + Nicotinamide adenine dinucleotide | cytoplasm | 1.3.1.9 | - | -
3OAS12M14: 12-methyl-tetra-decanoyl-ACPmalonyl-[acyl-carrier-protein] C-acyltransferase (decarboxylating) | 12-methyl-tetra-decanoyl-ACP + proton + Malonyl-[acyl-carrier protein] → 14-methyl-3-oxo-hexa-decanoyl-ACP + acyl carrier protein + Carbon dioxide | cytoplasm | 2.3.1.41 | ERR2230058.contigs.RAST.CDS.403 and ERR2230058.contigs.RAST.CDS.408 | -
3OAR14M16: 14-methyl-3-oxo-hexa-decanoyl-ACPNADP+ oxidoreductase | 14-methyl-3-oxo-hexa-decanoyl-ACP + proton + Nicotinamide adenine dinucleotide phosphate - reduced ⇌ 14-methyl-3-hydroxy-hexa-decanoyl-ACP + Nicotinamide adenine dinucleotide phosphate | cytoplasm | 1.1.1.100 | ERR2230058.contigs.RAST.CDS.2665 or ERR2230058.contigs.RAST.CDS.949 or ERR2230058.contigs.RAST.CDS.1578 or ERR2230058.contigs.RAST.CDS.381 or ERR2230058.contigs.RAST.CDS.407 | -
3HAD14M16: 14-methyl-3-hydroxy-hexa-decanoyl-ACP hydro-lyase | 14-methyl-3-hydroxy-hexa-decanoyl-ACP → 14-methyl-trans-hexa-dec-2-enoyl-ACP + Water | cytoplasm | 4.2.1.59 | - | -
EAR14M16x: 14-methyl-trans-hexa-dec-2-enoyl-ACPNAD+ oxidoreductase (A-specific) | 14-methyl-trans-hexa-dec-2-enoyl-ACP + proton + Nicotinamide adenine dinucleotide - reduced → 14-methyl-hexa-decanoyl-ACP + Nicotinamide adenine dinucleotide | cytoplasm | 1.3.1.9 | - | -
FAS140ACPrev: Fatty-acyl-ACP synthase (n-C14:0ACP), reversed | acyl carrier protein + Carbon dioxide + Water + Myristoyl-ACP (n-C14:0ACP) + 2 Nicotinamide adenine dinucleotide phosphate → Dodecanoyl-ACP (n-C12:0ACP) + 3 proton + Malonyl-[acyl-carrier protein] + 2 Nicotinamide adenine dinucleotide phosphate - reduced | cytoplasm | - | - | -
3OAS140: 3-oxoacyl-[acyl-carrier-protein] synthase (n-C14:0) | Dodecanoyl-ACP (n-C12:0ACP) + proton + Malonyl-[acyl-carrier protein] → 3-Oxotetradecanoyl-[acyl-carrier protein] + acyl carrier protein + Carbon dioxide | cytoplasm | 2.3.1.41 | ERR2230058.contigs.RAST.CDS.403 and ERR2230058.contigs.RAST.CDS.408 | -
3OAR140: 3-oxoacyl-[acyl-carrier-protein] reductase (n-C14:0) | 3-Oxotetradecanoyl-[acyl-carrier protein] + proton + Nicotinamide adenine dinucleotide phosphate - reduced ⇌ (R)-3-Hydroxytetradecanoyl-[acyl-carrier protein] + Nicotinamide adenine dinucleotide phosphate | cytoplasm | 1.1.1.100 | ERR2230058.contigs.RAST.CDS.381 or ERR2230058.contigs.RAST.CDS.407 or ERR2230058.contigs.RAST.CDS.2665 or ERR2230058.contigs.RAST.CDS.949 or ERR2230058.contigs.RAST.CDS.1578 | -
3OAS100: 3-oxoacyl-[acyl-carrier-protein] synthase (n-C10:0) | proton + Malonyl-[acyl-carrier protein] + Octanoyl-ACP (n-C8:0ACP) → 3-Oxodecanoyl-[acyl-carrier protein] + acyl carrier protein + Carbon dioxide | cytoplasm | 2.3.1.41 | ERR2230058.contigs.RAST.CDS.403 and ERR2230058.contigs.RAST.CDS.408 | -
3OAR100: 3-oxoacyl-[acyl-carrier-protein] reductase (n-C10:0) | 3-Oxodecanoyl-[acyl-carrier protein] + proton + Nicotinamide adenine dinucleotide phosphate - reduced ⇌ (R)-3-Hydroxydecanoyl-[acyl-carrier protein] + Nicotinamide adenine dinucleotide phosphate | cytoplasm | 1.1.1.100 | ERR2230058.contigs.RAST.CDS.949 or ERR2230058.contigs.RAST.CDS.2665 or ERR2230058.contigs.RAST.CDS.1578 or ERR2230058.contigs.RAST.CDS.381 or ERR2230058.contigs.RAST.CDS.407 | -
3OAS10M11: 10-methyl-undecanoyl-ACPmalonyl-[acyl-carrier-protein] C-acyltransferase (decarboxylating) | 10-methyl-undecanoyl-ACP + proton + Malonyl-[acyl-carrier protein] → 12-methyl-3-oxo-tridecanoyl-ACP + acyl carrier protein + Carbon dioxide | cytoplasm | 2.3.1.41 | ERR2230058.contigs.RAST.CDS.408 and ERR2230058.contigs.RAST.CDS.403 | -
3OAR12M13: 12-methyl-3-oxo-tridecanoyl-ACPNADP+ oxidoreductase | 12-methyl-3-oxo-tridecanoyl-ACP + proton + Nicotinamide adenine dinucleotide phosphate - reduced ⇌ 12-methyl-3-hydroxy-tridecanoyl-ACP + Nicotinamide adenine dinucleotide phosphate | cytoplasm | 1.1.1.100 | ERR2230058.contigs.RAST.CDS.1578 or ERR2230058.contigs.RAST.CDS.2665 or ERR2230058.contigs.RAST.CDS.949 or ERR2230058.contigs.RAST.CDS.407 or ERR2230058.contigs.RAST.CDS.381 | -
3OAS11M12: 11-methyl-dodecanoyl-ACPmalonyl-[acyl-carrier-protein] C-acyltransferase (decarboxylating) | 11-methyl-dodecanoyl-ACP + proton + Malonyl-[acyl-carrier protein] → 13-methyl-3-oxo-tetra-decanoyl-ACP + acyl carrier protein + Carbon dioxide | cytoplasm | 2.3.1.41 | ERR2230058.contigs.RAST.CDS.403 and ERR2230058.contigs.RAST.CDS.408 | -
3OAR13M14: 13-methyl-3-oxo-tetra-decanoyl-ACPNADP+ oxidoreductase | 13-methyl-3-oxo-tetra-decanoyl-ACP + proton + Nicotinamide adenine dinucleotide phosphate - reduced ⇌ 13-methyl-3-hydroxy-tetra-decanoyl-ACP + Nicotinamide adenine dinucleotide phosphate | cytoplasm | 1.1.1.100 | ERR2230058.contigs.RAST.CDS.949 or ERR2230058.contigs.RAST.CDS.2665 or ERR2230058.contigs.RAST.CDS.1578 or ERR2230058.contigs.RAST.CDS.381 or ERR2230058.contigs.RAST.CDS.407 | -
3HAD13M14: 13-methyl-3-hydroxy-tetra-decanoyl-ACP hydro-lyase | 13-methyl-3-hydroxy-tetra-decanoyl-ACP → 13-methyl-trans-tetra-dec-2-enoyl-ACP + Water | cytoplasm | 4.2.1.59 | - | -
EAR13M14x: 13-methyl-trans-tetra-dec-2-enoyl-ACPNAD+ oxidoreductase (A-specific) | 13-methyl-trans-tetra-dec-2-enoyl-ACP + proton + Nicotinamide adenine dinucleotide - reduced → 13-methyl-tetra-decanoyl-ACP + Nicotinamide adenine dinucleotide | cytoplasm | 1.3.1.9 | - | -
3OAS13M14: 13-methyl-tetra-decanoyl-ACPmalonyl-[acyl-carrier-protein] C-acyltransferase (decarboxylating) | 13-methyl-tetra-decanoyl-ACP + proton + Malonyl-[acyl-carrier protein] → 15-methyl-3-oxo-hexa-decanoyl-ACP + acyl carrier protein + Carbon dioxide | cytoplasm | 2.3.1.41 | ERR2230058.contigs.RAST.CDS.403 and ERR2230058.contigs.RAST.CDS.408 | -
3OAR15M16: 15-methyl-3-oxo-hexa-decanoyl-ACPNADP+ oxidoreductase | 15-methyl-3-oxo-hexa-decanoyl-ACP + proton + Nicotinamide adenine dinucleotide phosphate - reduced ⇌ 15-methyl-3-hydroxy-hexa-decanoyl-ACP + Nicotinamide adenine dinucleotide phosphate | cytoplasm | 1.1.1.100 | ERR2230058.contigs.RAST.CDS.407 or ERR2230058.contigs.RAST.CDS.381 or ERR2230058.contigs.RAST.CDS.1578 or ERR2230058.contigs.RAST.CDS.2665 or ERR2230058.contigs.RAST.CDS.949 | -
3HAD15M16: 15-methyl-3-hydroxy-hexa-decanoyl-ACP hydro-lyase | 15-methyl-3-hydroxy-hexa-decanoyl-ACP → 15-methyl-trans-hexa-dec-2-enoyl-ACP + Water | cytoplasm | 4.2.1.59 | - | -
EAR15M16x: 15-methyl-trans-hexa-dec-2-enoyl-ACPNAD+ oxidoreductase (A-specific) | 15-methyl-trans-hexa-dec-2-enoyl-ACP + proton + Nicotinamide adenine dinucleotide - reduced → 15-methyl-hexa-decanoyl-ACP + Nicotinamide adenine dinucleotide | cytoplasm | 1.3.1.9 | - | -
3OAS120: 3-oxoacyl-[acyl-carrier-protein] synthase (n-C12:0) | Decanoyl-ACP (n-C10:0ACP) + proton + Malonyl-[acyl-carrier protein] → 3-Oxododecanoyl-[acyl-carrier protein] + acyl carrier protein + Carbon dioxide | cytoplasm | 2.3.1.41 | ERR2230058.contigs.RAST.CDS.408 and ERR2230058.contigs.RAST.CDS.403 | -
3OAR120: 3-oxoacyl-[acyl-carrier-protein] reductase (n-C12:0) | 3-Oxododecanoyl-[acyl-carrier protein] + proton + Nicotinamide adenine dinucleotide phosphate - reduced ⇌ (R)-3-Hydroxydodecanoyl-[acyl-carrier protein] + Nicotinamide adenine dinucleotide phosphate | cytoplasm | 1.1.1.100 | ERR2230058.contigs.RAST.CDS.407 or ERR2230058.contigs.RAST.CDS.381 or ERR2230058.contigs.RAST.CDS.1578 or ERR2230058.contigs.RAST.CDS.2665 or ERR2230058.contigs.RAST.CDS.949 | -
3OAS12M13: 12-methyl-tridecanoyl-ACPmalonyl-[acyl-carrier-protein] C-acyltransferase (decarboxylating) | 12-methyl-tridecanoyl-ACP + proton + Malonyl-[acyl-carrier protein] → 14-methyl-3-oxo-pentadecanoyl-ACP + acyl carrier protein + Carbon dioxide | cytoplasm | 2.3.1.41 | ERR2230058.contigs.RAST.CDS.403 and ERR2230058.contigs.RAST.CDS.408 | -
3OAR14M15: 14-methyl-3-oxo-pentadecanoyl-ACPNADP+ oxidoreductase | 14-methyl-3-oxo-pentadecanoyl-ACP + proton + Nicotinamide adenine dinucleotide phosphate - reduced ⇌ 14-methyl-3-hydroxy-pentadecanoyl-ACP + Nicotinamide adenine dinucleotide phosphate | cytoplasm | 1.1.1.100 | ERR2230058.contigs.RAST.CDS.2665 or ERR2230058.contigs.RAST.CDS.949 or ERR2230058.contigs.RAST.CDS.1578 or ERR2230058.contigs.RAST.CDS.381 or ERR2230058.contigs.RAST.CDS.407 | -
3OAS160: 3-oxoacyl-[acyl-carrier-protein] synthase (n-C16:0) | proton + Malonyl-[acyl-carrier protein] + Myristoyl-ACP (n-C14:0ACP) → 3-Oxohexadecanoyl-[acyl-carrier protein] + acyl carrier protein + Carbon dioxide | cytoplasm | 2.3.1.41 | ERR2230058.contigs.RAST.CDS.403 and ERR2230058.contigs.RAST.CDS.408 | -
3OAR160: 3-oxoacyl-[acyl-carrier-protein] reductase (n-C16:0) | 3-Oxohexadecanoyl-[acyl-carrier protein] + proton + Nicotinamide adenine dinucleotide phosphate - reduced ⇌ R-3-hydroxypalmitoyl-[acyl-carrier protein] + Nicotinamide adenine dinucleotide phosphate | cytoplasm | 1.1.1.100 | ERR2230058.contigs.RAST.CDS.407 or ERR2230058.contigs.RAST.CDS.381 or ERR2230058.contigs.RAST.CDS.1578 or ERR2230058.contigs.RAST.CDS.949 or ERR2230058.contigs.RAST.CDS.2665 | -
3OAS180: 3-oxoacyl-[acyl-carrier-protein] synthase (n-C18:0) | proton + Malonyl-[acyl-carrier protein] + Palmitoyl-ACP (n-C16:0ACP) → 3-Oxooctadecanoyl-[acyl-carrier protein] + acyl carrier protein + Carbon dioxide | cytoplasm | 2.3.1.41 | ERR2230058.contigs.RAST.CDS.403 and ERR2230058.contigs.RAST.CDS.408 | -
3OAR180: 3-oxoacyl-[acyl-carrier-protein] reductase (n-C18:0) | 3-Oxooctadecanoyl-[acyl-carrier protein] + proton + Nicotinamide adenine dinucleotide phosphate - reduced ⇌ (R)-3-Hydroxyoctadecanoyl-[acyl-carrier protein] + Nicotinamide adenine dinucleotide phosphate | cytoplasm | 1.1.1.100 | ERR2230058.contigs.RAST.CDS.407 or ERR2230058.contigs.RAST.CDS.381 or ERR2230058.contigs.RAST.CDS.1578 or ERR2230058.contigs.RAST.CDS.949 or ERR2230058.contigs.RAST.CDS.2665 | -
3OAS2M3: 2-methylpropionyl-ACPmalonyl-[acyl-carrier-protein] C-acyltransferase (decarboxylating) | 2-methylpropionyl-ACP,isobutyryl-ACP + proton + Malonyl-[acyl-carrier protein] → 4-methyl-3-oxo-pentanoyl-ACP + acyl carrier protein + Carbon dioxide | cytoplasm | 2.3.1.41 | ERR2230058.contigs.RAST.CDS.403 and ERR2230058.contigs.RAST.CDS.408 | -
3OAR4M5: 4-methyl-3-oxo-pentanoyl-ACPNADP+ oxidoreductase | 4-methyl-3-oxo-pentanoyl-ACP + proton + Nicotinamide adenine dinucleotide phosphate - reduced ⇌ 4-methyl-3-hydroxy-pentanoyl-ACP + Nicotinamide adenine dinucleotide phosphate | cytoplasm | 1.1.1.100 | ERR2230058.contigs.RAST.CDS.407 or ERR2230058.contigs.RAST.CDS.381 or ERR2230058.contigs.RAST.CDS.1578 or ERR2230058.contigs.RAST.CDS.2665 or ERR2230058.contigs.RAST.CDS.949 | -
3OAS3M4: 3-methylbutanoyl-ACPmalonyl-[acyl-carrier-protein] C-acyltransferase (decarboxylating) | 3-methylbutanoyl-ACP,isovaleryl-ACP + proton + Malonyl-[acyl-carrier protein] → 5-methyl-3-oxo-hexanoyl-ACP + acyl carrier protein + Carbon dioxide | cytoplasm | 2.3.1.41 | ERR2230058.contigs.RAST.CDS.408 and ERR2230058.contigs.RAST.CDS.403 | -
3OAR5M6: 5-methyl-3-oxo-hexanoyl-ACPNADP+ oxidoreductase | 5-methyl-3-oxo-hexanoyl-ACP + proton + Nicotinamide adenine dinucleotide phosphate - reduced ⇌ 5-methyl-3-hydroxy-hexanoyl-ACP + Nicotinamide adenine dinucleotide phosphate | cytoplasm | 1.1.1.100 | ERR2230058.contigs.RAST.CDS.949 or ERR2230058.contigs.RAST.CDS.2665 or ERR2230058.contigs.RAST.CDS.1578 or ERR2230058.contigs.RAST.CDS.381 or ERR2230058.contigs.RAST.CDS.407 | -
3HAD5M6: 5-methyl-3-hydroxy-hexanoyl-ACP hydro-lyase | 5-methyl-3-hydroxy-hexanoyl-ACP → 5-methyl-trans-hex-2-enoyl-ACP + Water | cytoplasm | 4.2.1.59 | - | -
EAR5M6x: 5-methyl-trans-hex-2-enoyl-ACPNAD+ oxidoreductase (A-specific) | 5-methyl-trans-hex-2-enoyl-ACP + proton + Nicotinamide adenine dinucleotide - reduced → 5-methyl-hexanoyl-ACP + Nicotinamide adenine dinucleotide | cytoplasm | 1.3.1.9 | - | -
3OAS5M6: 5-methyl-hexanoyl-ACPmalonyl-[acyl-carrier-protein] C-acyltransferase (decarboxylating) | 5-methyl-hexanoyl-ACP + proton + Malonyl-[acyl-carrier protein] → 7-methyl-3-oxo-octanoyl-ACP + acyl carrier protein + Carbon dioxide | cytoplasm | 2.3.1.41 | ERR2230058.contigs.RAST.CDS.403 and ERR2230058.contigs.RAST.CDS.408 | -
3OAR7M8: 7-methyl-3-oxo-octanoyl-ACPNADP+ oxidoreductase | 7-methyl-3-oxo-octanoyl-ACP + proton + Nicotinamide adenine dinucleotide phosphate - reduced ⇌ 7-methyl-3-hydroxy-octanoyl-ACP + Nicotinamide adenine dinucleotide phosphate | cytoplasm | 1.1.1.100 | ERR2230058.contigs.RAST.CDS.381 or ERR2230058.contigs.RAST.CDS.407 or ERR2230058.contigs.RAST.CDS.949 or ERR2230058.contigs.RAST.CDS.2665 or ERR2230058.contigs.RAST.CDS.1578 | -
3HAD7M8: 7-methyl-3-hydroxy-octanoyl-ACP hydro-lyase | 7-methyl-3-hydroxy-octanoyl-ACP → 7-methyl-trans-oct-2-enoyl-ACP + Water | cytoplasm | 4.2.1.59 | - | -
EAR7M8x: 7-methyl-trans-oct-2-enoyl-ACPNAD+ oxidoreductase (A-specific) | 7-methyl-trans-oct-2-enoyl-ACP + proton + Nicotinamide adenine dinucleotide - reduced → 7-methyl-octanoyl-ACP + Nicotinamide adenine dinucleotide | cytoplasm | 1.3.1.9 | - | -
3OAS7M8: 7-methyl-octanoyl-ACPmalonyl-[acyl-carrier-protein] C-acyltransferase (decarboxylating) | 7-methyl-octanoyl-ACP + proton + Malonyl-[acyl-carrier protein] → 9-methyl-3-oxo-decanoyl-ACP + acyl carrier protein + Carbon dioxide | cytoplasm | 2.3.1.41 | ERR2230058.contigs.RAST.CDS.403 and ERR2230058.contigs.RAST.CDS.408 | -
3OAR9M10: 9-methyl-3-oxo-decanoyl-ACPNADP+ oxidoreductase | 9-methyl-3-oxo-decanoyl-ACP + proton + Nicotinamide adenine dinucleotide phosphate - reduced ⇌ 9-methyl-3-hydroxy-decanoyl-ACP + Nicotinamide adenine dinucleotide phosphate | cytoplasm | 1.1.1.100 | ERR2230058.contigs.RAST.CDS.381 or ERR2230058.contigs.RAST.CDS.407 or ERR2230058.contigs.RAST.CDS.2665 or ERR2230058.contigs.RAST.CDS.949 or ERR2230058.contigs.RAST.CDS.1578 | -
3HAD9M10: 9-methyl-3-hydroxy-decanoyl-ACP hydro-lyase | 9-methyl-3-hydroxy-decanoyl-ACP → 9-methyl-trans-dec-2-enoyl-ACP + Water | cytoplasm | 4.2.1.59 | - | -
EAR9M10x: 9-methyl-trans-dec-2-enoyl-ACPNAD+ oxidoreductase (A-specific) | 9-methyl-trans-dec-2-enoyl-ACP + proton + Nicotinamide adenine dinucleotide - reduced → 9-methyl-decanoyl-ACP + Nicotinamide adenine dinucleotide | cytoplasm | 1.3.1.9 | - | -
3OAS9M10: 9-methyl-decanoyl-ACPmalonyl-[acyl-carrier-protein] C-acyltransferase (decarboxylating) | 9-methyl-decanoyl-ACP + proton + Malonyl-[acyl-carrier protein] → 11-methyl-3-oxo-dodecanoyl-ACP + acyl carrier protein + Carbon dioxide | cytoplasm | 2.3.1.41 | ERR2230058.contigs.RAST.CDS.403 and ERR2230058.contigs.RAST.CDS.408 | -
3OAR11M12: 11-methyl-3-oxo-dodecanoyl-ACPNADP+ oxidoreductase | 11-methyl-3-oxo-dodecanoyl-ACP + proton + Nicotinamide adenine dinucleotide phosphate - reduced ⇌ 11-methyl-3-hydroxy-dodecanoyl-ACP + Nicotinamide adenine dinucleotide phosphate | cytoplasm | 1.1.1.100 | ERR2230058.contigs.RAST.CDS.381 or ERR2230058.contigs.RAST.CDS.407 or ERR2230058.contigs.RAST.CDS.2665 or ERR2230058.contigs.RAST.CDS.949 or ERR2230058.contigs.RAST.CDS.1578 | -
3HAD11M12: 11-methyl-3-hydroxy-dodecanoyl-ACP hydro-lyase | 11-methyl-3-hydroxy-dodecanoyl-ACP → 11-methyl-trans-dodec-2-enoyl-ACP + Water | cytoplasm | 4.2.1.59 | - | -
EAR11M12x: 11-methyl-trans-dodec-2-enoyl-ACPNAD+ oxidoreductase (A-specific) | 11-methyl-trans-dodec-2-enoyl-ACP + proton + Nicotinamide adenine dinucleotide - reduced → 11-methyl-dodecanoyl-ACP + Nicotinamide adenine dinucleotide | cytoplasm | 1.3.1.9 | - | -
3OAS4M3O6: 4-methyl-3-oxo-hexanoyl-ACPmalonyl-[acyl-carrier-protein] C-acyltransferase (decarboxylating) | 2-methylbutanoyl-ACP,2-methylbutyryl-ACP + proton + Malonyl-[acyl-carrier protein] → 4-methyl-3-oxo-hexanoyl-ACP + acyl carrier protein + Carbon dioxide | cytoplasm | 2.3.1.41 | ERR2230058.contigs.RAST.CDS.403 and ERR2230058.contigs.RAST.CDS.408 | -
3OAR4M6: 4-methyl-3-oxo-hexanoyl-ACPNADP+ oxidoreductase | 4-methyl-3-oxo-hexanoyl-ACP + proton + Nicotinamide adenine dinucleotide phosphate - reduced ⇌ 4-methyl-3-hydroxy-hexanoyl-ACP + Nicotinamide adenine dinucleotide phosphate | cytoplasm | 1.1.1.100 | ERR2230058.contigs.RAST.CDS.407 or ERR2230058.contigs.RAST.CDS.381 or ERR2230058.contigs.RAST.CDS.1578 or ERR2230058.contigs.RAST.CDS.949 or ERR2230058.contigs.RAST.CDS.2665 | -
3HAD4M6: 4-methyl-3-hydroxy-hexanoyl-ACP hydro-lyase | 4-methyl-3-hydroxy-hexanoyl-ACP → 4-methyl-trans-hex-2-enoyl-ACP + Water | cytoplasm | 4.2.1.59 | - | -
EAR4M6x: 4-methyl-trans-hex-2-enoyl-ACPNAD+ oxidoreductase (A-specific) | 4-methyl-trans-hex-2-enoyl-ACP + proton + Nicotinamide adenine dinucleotide - reduced → 4-methyl-hexanoyl-ACP + Nicotinamide adenine dinucleotide | cytoplasm | 1.3.1.9 | - | -
3OAS4M6: 4-methyl-hexanoyl-ACPmalonyl-[acyl-carrier-protein] C-acyltransferase (decarboxylating) | 4-methyl-hexanoyl-ACP + proton + Malonyl-[acyl-carrier protein] → 6-methyl-3-oxo-octanoyl-ACP + acyl carrier protein + Carbon dioxide | cytoplasm | 2.3.1.41 | ERR2230058.contigs.RAST.CDS.403 and ERR2230058.contigs.RAST.CDS.408 | -
3OAR6M8: 6-methyl-3-oxo-octanoyl-ACPNADP+ oxidoreductase | 6-methyl-3-oxo-octanoyl-ACP + proton + Nicotinamide adenine dinucleotide phosphate - reduced ⇌ 6-methyl-3-hydroxy-octanoyl-ACP + Nicotinamide adenine dinucleotide phosphate | cytoplasm | 1.1.1.100 | ERR2230058.contigs.RAST.CDS.381 or ERR2230058.contigs.RAST.CDS.407 or ERR2230058.contigs.RAST.CDS.2665 or ERR2230058.contigs.RAST.CDS.949 or ERR2230058.contigs.RAST.CDS.1578 | -
3HAD6M8: 6-methyl-3-hydroxy-octanoyl-ACP hydro-lyase | 6-methyl-3-hydroxy-octanoyl-ACP → 6-methyl-trans-oct-2-enoyl-ACP + Water | cytoplasm | 4.2.1.59 | - | -
EAR6M8x: 6-methyl-trans-oct-2-enoyl-ACPNAD+ oxidoreductase (A-specific) | 6-methyl-trans-oct-2-enoyl-ACP + proton + Nicotinamide adenine dinucleotide - reduced → 6-methyl-octanoyl-ACP + Nicotinamide adenine dinucleotide | cytoplasm | 1.3.1.9 | - | -
3OAS6M8: 6-methyl-octanoyl-ACPmalonyl-[acyl-carrier-protein] C-acyltransferase (decarboxylating) | 6-methyl-octanoyl-ACP + proton + Malonyl-[acyl-carrier protein] → 8-methyl-3-oxo-decanoyl-ACP + acyl carrier protein + Carbon dioxide | cytoplasm | 2.3.1.41 | ERR2230058.contigs.RAST.CDS.403 and ERR2230058.contigs.RAST.CDS.408 | -
3OAR8M10: 8-methyl-3-oxo-decanoyl-ACPNADP+ oxidoreductase | 8-methyl-3-oxo-decanoyl-ACP + proton + Nicotinamide adenine dinucleotide phosphate - reduced ⇌ 8-methyl-3-hydroxy-decanoyl-ACP + Nicotinamide adenine dinucleotide phosphate | cytoplasm | 1.1.1.100 | ERR2230058.contigs.RAST.CDS.407 or ERR2230058.contigs.RAST.CDS.381 or ERR2230058.contigs.RAST.CDS.1578 or ERR2230058.contigs.RAST.CDS.2665 or ERR2230058.contigs.RAST.CDS.949 | -
3HAD8M10: 8-methyl-3-hydroxy-decanoyl-ACP hydro-lyase | 8-methyl-3-hydroxy-decanoyl-ACP → 8-methyl-trans-dec-2-enoyl-ACP + Water | cytoplasm | 4.2.1.59 | - | -
EAR8M10x: 8-methyl-trans-dec-2-enoyl-ACPNAD+ oxidoreductase (A-specific) | 8-methyl-trans-dec-2-enoyl-ACP + proton + Nicotinamide adenine dinucleotide - reduced → 8-methyl-decanoyl-ACP + Nicotinamide adenine dinucleotide | cytoplasm | 1.3.1.9 | - | -
3OAS8M10: 8-methyl-decanoyl-ACPmalonyl-[acyl-carrier-protein] C-acyltransferase (decarboxylating) | 8-methyl-decanoyl-ACP + proton + Malonyl-[acyl-carrier protein] → 10-methyl-3-oxo-dodecanoyl-ACP + acyl carrier protein + Carbon dioxide | cytoplasm | 2.3.1.41 | ERR2230058.contigs.RAST.CDS.403 and ERR2230058.contigs.RAST.CDS.408 | -
3OAR10M12: 10-methyl-3-oxo-dodecanoyl-ACPNADP+ oxidoreductase | 10-methyl-3-oxo-dodecanoyl-ACP + proton + Nicotinamide adenine dinucleotide phosphate - reduced ⇌ 10-methyl-3-hydroxy-dodecanoyl-ACP + Nicotinamide adenine dinucleotide phosphate | cytoplasm | 1.1.1.100 | ERR2230058.contigs.RAST.CDS.2665 or ERR2230058.contigs.RAST.CDS.949 or ERR2230058.contigs.RAST.CDS.1578 or ERR2230058.contigs.RAST.CDS.381 or ERR2230058.contigs.RAST.CDS.407 | -
3OAS4M5: 4-methyl-pentanoyl-ACPmalonyl-[acyl-carrier-protein] C-acyltransferase (decarboxylating) | 4-methyl-pentanoyl-ACP + proton + Malonyl-[acyl-carrier protein] → 6-methyl-3-oxo-heptanoyl-ACP + acyl carrier protein + Carbon dioxide | cytoplasm | 2.3.1.41 | ERR2230058.contigs.RAST.CDS.408 and ERR2230058.contigs.RAST.CDS.403 | -
3OAR6M7: 6-methyl-3-oxo-heptanoyl-ACPNADP+ oxidoreductase | 6-methyl-3-oxo-heptanoyl-ACP + proton + Nicotinamide adenine dinucleotide phosphate - reduced ⇌ 6-methyl-3-hydroxy-heptanoyl-ACP + Nicotinamide adenine dinucleotide phosphate | cytoplasm | 1.1.1.100 | ERR2230058.contigs.RAST.CDS.949 or ERR2230058.contigs.RAST.CDS.2665 or ERR2230058.contigs.RAST.CDS.1578 or ERR2230058.contigs.RAST.CDS.381 or ERR2230058.contigs.RAST.CDS.407 | -
3OAS60: 3-oxoacyl-[acyl-carrier-protein] synthase (n-C6:0) | Butyryl-ACP (n-C4:0ACP) + proton + Malonyl-[acyl-carrier protein] → 3-Oxohexanoyl-[acyl-carrier protein] + acyl carrier protein + Carbon dioxide | cytoplasm | 2.3.1.41 | ERR2230058.contigs.RAST.CDS.408 and ERR2230058.contigs.RAST.CDS.403 | -
3OAR60: 3-oxoacyl-[acyl-carrier-protein] reductase (n-C6:0) | 3-Oxohexanoyl-[acyl-carrier protein] + proton + Nicotinamide adenine dinucleotide phosphate - reduced ⇌ (R)-3-Hydroxyhexanoyl-[acyl-carrier protein] + Nicotinamide adenine dinucleotide phosphate | cytoplasm | 1.1.1.100 | ERR2230058.contigs.RAST.CDS.381 or ERR2230058.contigs.RAST.CDS.407 or ERR2230058.contigs.RAST.CDS.2665 or ERR2230058.contigs.RAST.CDS.949 or ERR2230058.contigs.RAST.CDS.1578 | -
3OAS6M7: 6-methyl-heptanoyl-ACPmalonyl-[acyl-carrier-protein] C-acyltransferase (decarboxylating) | 6-methyl-heptanoyl-ACP + proton + Malonyl-[acyl-carrier protein] → 8-methyl-3-oxo-nonanoyl-ACP + acyl carrier protein + Carbon dioxide | cytoplasm | 2.3.1.41 | ERR2230058.contigs.RAST.CDS.408 and ERR2230058.contigs.RAST.CDS.403 | -
3OAR8M9: 8-methyl-3-oxo-nonanoyl-ACPNADP+ oxidoreductase | 8-methyl-3-oxo-nonanoyl-ACP + proton + Nicotinamide adenine dinucleotide phosphate - reduced ⇌ 8-methyl-3-hydroxy-nonanoyl-ACP + Nicotinamide adenine dinucleotide phosphate | cytoplasm | 1.1.1.100 | ERR2230058.contigs.RAST.CDS.949 or ERR2230058.contigs.RAST.CDS.2665 or ERR2230058.contigs.RAST.CDS.1578 or ERR2230058.contigs.RAST.CDS.381 or ERR2230058.contigs.RAST.CDS.407 | -
3OAS80: 3-oxoacyl-[acyl-carrier-protein] synthase (n-C8:0) | proton + Hexanoyl-ACP (n-C6:0ACP) + Malonyl-[acyl-carrier protein] → 3-Oxooctanoyl-[acyl-carrier protein] + acyl carrier protein + Carbon dioxide | cytoplasm | 2.3.1.41 | ERR2230058.contigs.RAST.CDS.403 and ERR2230058.contigs.RAST.CDS.408 | -
3OAR80: 3-oxoacyl-[acyl-carrier-protein] reductase (n-C8:0) | 3-Oxooctanoyl-[acyl-carrier protein] + proton + Nicotinamide adenine dinucleotide phosphate - reduced ⇌ (R)-3-Hydroxyoctanoyl-[acyl-carrier protein] + Nicotinamide adenine dinucleotide phosphate | cytoplasm | 1.1.1.100 | ERR2230058.contigs.RAST.CDS.949 or ERR2230058.contigs.RAST.CDS.2665 or ERR2230058.contigs.RAST.CDS.1578 or ERR2230058.contigs.RAST.CDS.381 or ERR2230058.contigs.RAST.CDS.407 | -
3OAS8M9: 8-methyl-nonanoyl-ACPmalonyl-[acyl-carrier-protein] C-acyltransferase (decarboxylating) | 8-methyl-nonanoyl-ACP + proton + Malonyl-[acyl-carrier protein] → 10-methyl-3-oxo-undecanoyl-ACP + acyl carrier protein + Carbon dioxide | cytoplasm | 2.3.1.41 | ERR2230058.contigs.RAST.CDS.408 and ERR2230058.contigs.RAST.CDS.403 | -
3OAR10M11: 10-methyl-3-oxo-undecanoyl-ACPNADP+ oxidoreductase | 10-methyl-3-oxo-undecanoyl-ACP + proton + Nicotinamide adenine dinucleotide phosphate - reduced ⇌ 10-methyl-3-hydroxy-undecanoyl-ACP + Nicotinamide adenine dinucleotide phosphate | cytoplasm | 1.1.1.100 | ERR2230058.contigs.RAST.CDS.2665 or ERR2230058.contigs.RAST.CDS.949 or ERR2230058.contigs.RAST.CDS.1578 or ERR2230058.contigs.RAST.CDS.381 or ERR2230058.contigs.RAST.CDS.407 | -
KAS14: beta-ketoacyl-ACP synthase | Acetyl-ACP + proton + Malonyl-[acyl-carrier protein] → acyl carrier protein + Acetoacetyl-ACP + Carbon dioxide | cytoplasm | 2.3.1.41 | ERR2230058.contigs.RAST.CDS.408 and ERR2230058.contigs.RAST.CDS.403 | -
3OAR40: 3-oxoacyl-[acyl-carrier-protein] reductase (n-C4:0) | Acetoacetyl-ACP + proton + Nicotinamide adenine dinucleotide phosphate - reduced ⇌ (3R)-3-Hydroxyacyl-[acyl-carrier protein] + Nicotinamide adenine dinucleotide phosphate | cytoplasm | 1.1.1.100 | ERR2230058.contigs.RAST.CDS.1578 or ERR2230058.contigs.RAST.CDS.2665 or ERR2230058.contigs.RAST.CDS.949 or ERR2230058.contigs.RAST.CDS.407 or ERR2230058.contigs.RAST.CDS.381 | -

Genes: ERR2230058.contigs.RAST.CDS.949, ERR2230058.contigs.RAST.CDS.2665, ERR2230058.contigs.RAST.CDS.1578, ERR2230058.contigs.RAST.CDS.381, ERR2230058.contigs.RAST.CDS.407, ERR2230058.contigs.RAST.CDS.403, ERR2230058.contigs.RAST.CDS.408, ERR2230058.contigs.RAST.CDS.2154, ERR2230058.contigs.RAST.CDS.304, ERR2230058.contigs.RAST.CDS.241, ERR2230058.contigs.RAST.CDS.2155